# Apoptosis - fly - Hippoglossus stenolepis (Pacific halibut)
KEGG pathway hsp04214
Organism: Hippoglossus stenolepis (Pacific halibut) (Eukaryotes > Animals > Fishes > other Teleostei)
Derived from the reference map by orthology, which does not show that the pathway is active here.
Class: Cellular Processes > Cell growth and death

Apoptosis, or programmed cell death, is a critical factor in homeostasis in all multicellular organisms, playing a crucial role in removing excess unwanted cells without stimulation of an immune response. Caspases are the central components of the apoptotic response. In Drosophila, Dark promotes activation of the initiator caspase Dronc. Drosophila inhibitor of apoptosis protein 1 (DIAP1) inhibits Dronc and the effector caspases Drice and Dcp-1. RHG family proteins such as Rpr, Hid, Grim, Sickle, and Jafrac-2 promote cell death, in part by disrupting DIAP1's ability to inhibit caspase activity. Proapoptotic proteins such as caspases and RHG proteins are regulated through multiple pathways. The Drosophila steroid hormone ecdysone mediates cell death by controling the up-regulation of a number of proapoptotic genes. Cytotoxic stress such as DNA damage can activate P53, which in turn induces the expression of RHG genes. Eiger can initiate cell death through an IAP-sensitive cell death pathway via JNK signaling. Hid, a member of the RHG family, is negatively regulated by the epidermal growth factor (EGF) receptor-dependent survival signaling and positively regulated by the tumor suppressors Hippo, Salvador, and Warts.

## Interactions and regulation (reference wiring, genes placed by orthology)
- elf1 group (elf1, 118098089 [ELF1_2_4], 118112235 [ELF1_2_4], 118118152 [ELF1_2_4]) induces expression of casp7/118126042 [CASP7].
- prdx4 inhibits xiap.
- xiap inhibits casp7/118126042 [CASP7] and traf4a.
- casp7/118126042 [CASP7] inhibits btf3, lmnl3/lmnb2/lmnb1, eif5 and parp1.
- traf4a activates map3k5/si:ch211-1i11.3.
- map3k5/si:ch211-1i11.3 indirectly activates mapk10 group (mapk10, mapk8b, mapk9, mapk8a).
- mapk10 group activates jun/june/118117519 [JUN] by phosphorylation.
- jun/june/118117519 [JUN] induces expression of dusp10.
- dusp10 inhibits mapk10 group.
- eif2ak3 activates atf4a/atf4b.
- atf4a/atf4b inhibits and represses expression of xiap.
- 118116153 [HTRA2] inhibits xiap.
- casp8 group (casp8, prkra, 118117212 [CASP8], 118120505 [CASP8]) activates casp7/118126042 [CASP7].
- egfra/118098524 [EGFR] activates kras/zgc:55558.
- kras/zgc:55558 activates braf.
- braf activates mapk1/mapk3.
- The complex of stk3 + sav1 + lats1/lats2 inhibits and represses expression of xiap.
- atm activates tp63.
- atr activates tp63.
- traf6 activates the complex of tab2 + map3k7/118116505 [MAP3K7].
- map3k7/118116505 [MAP3K7] activates map2k7 by phosphorylation.
- map2k7 activates mapk10 group by phosphorylation.

## Genes
- btf3 (118125750): transcription factor BTF3 [K01527]
- apaf1 (118101364): apoptotic protease-activating factor 1 [K02084]
- bokb (118117230): Bcl-2-related ovarian killer protein [K02561]
- boka (118120917): Bcl-2-related ovarian killer protein [K02561]
- traf6 (118106693): TNF receptor-associated factor 6 [K03175; EC 2.3.2.27]
- eif5 (118116324): translation initiation factor 5 [K03262]
- prdx4 (118122611): peroxiredoxin-4 [K03386; EC 1.11.1.24]
- 118098524: melanoma receptor tyrosine-protein kinase isoform X1 [K04361; EC 2.7.10.1]
- egfra (118117214): epidermal growth factor receptor [K04361; EC 2.7.10.1]
- braf (118101548): serine/threonine-protein kinase B-raf isoform X1 [K04365; EC 2.7.11.1]
- mapk1 (118114727): mitogen-activated protein kinase 1 [K04371; EC 2.7.11.24]
- mapk3 (118122982): mitogen-activated protein kinase 3 [K04371; EC 2.7.11.24]
- atf4a (118116537): cyclic AMP-dependent transcription factor ATF-4 [K04374]
- atf4b (118124024): activating transcription factor 4b [K04374]
- casp7 (118100753): caspase-7 [K04397; EC 3.4.22.60]
- 118126042: caspase-3 [K04397; EC 3.4.22.60]
- 118117212: caspase-8 [K04398; EC 3.4.22.61]
- casp8 (118117657): caspase-8 [K04398; EC 3.4.22.61]
- prkra (118120504): interferon-inducible double-stranded RNA-dependent protein kinase activator A homolog isoform X1 [K04398; EC 3.4.22.61]
- 118120505: caspase-8 isoform X1 [K04398; EC 3.4.22.61]
- tab2 (118099163): TGF-beta-activated kinase 1 and MAP3K7-binding protein 2 isoform X1 [K04404]
- stk3 (118124989): serine/threonine-protein kinase 3 [K04412]
- map3k5 (118099367): mitogen-activated protein kinase kinase kinase 5 [K04426; EC 2.7.11.25]
- si:ch211-1i11.3 (118113345): mitogen-activated protein kinase kinase kinase 5 [K04426; EC 2.7.11.25]
- map3k7 (118099311): mitogen-activated protein kinase kinase kinase 7 isoform X1 [K04427; EC 2.7.11.25]
- 118116505: mitogen-activated protein kinase kinase kinase 7 isoform X1 [K04427; EC 2.7.11.25]
- map2k7 (118117141): dual specificity mitogen-activated protein kinase kinase 7 isoform X1 [K04431; EC 2.7.12.2]
- mapk10 (118098029): mitogen-activated protein kinase 10 isoform X1 [K04440; EC 2.7.11.24]
- mapk8b (118100088): mitogen-activated protein kinase 8 isoform X1 [K04440; EC 2.7.11.24]
- mapk9 (118112070): mitogen-activated protein kinase 9 [K04440; EC 2.7.11.24]
- mapk8a (118118847): mitogen-activated protein kinase 8 isoform X1 [K04440; EC 2.7.11.24]
- 118117519: transcription factor Jun [K04448]
- jun (118121433): transcription factor AP-1 [K04448]
- june (118125425): junE proto-oncogene, AP-1 transcription factor subunit [K04448]
- xiap (118111884): E3 ubiquitin-protein ligase XIAP [K04725; EC 2.3.2.27]
- aifm1 (118122630): apoptosis-inducing factor 1, mitochondrial isoform X1 [K04727; EC 1.-.-.-]
- atm (118106665): serine-protein kinase ATM [K04728; EC 2.7.11.1]
- tspo (118104754): translocator protein [K05770]
- mfn2 (118111046): mitofusin-2 [K06030; EC 3.6.5.-]
- atr (118116838): serine/threonine-protein kinase ATR isoform X1 [K06640; EC 2.7.11.1]
- lmnl3 (118111998): lamin L3 isoform X1 [K07611]
- lmnb2 (118120833): lamin-B2 [K07611]
- lmnb1 (118125514): lamin-B1 [K07611]
- kras (118109259): GTPase KRas isoform X1 [K07827]
- zgc:55558 (118123859): GTPase KRas isoform X1 [K07827]
- rhot1a (118123055): mitochondrial Rho GTPase 1-A isoform X1 [K07870; EC 3.6.5.-]
- rhot1b (118124967): mitochondrial Rho GTPase 1b isoform X1 [K07870; EC 3.6.5.-]
- 118116153: serine protease HTRA2, mitochondrial [K08669; EC 3.4.21.108]
- 118119304: cytochrome c [K08738]
- 118120387: cytochrome c [K08738]
- 118125292: cytochrome c [K08738]
- lats1 (118099122): serine/threonine-protein kinase LATS1 isoform X1 [K08791; EC 2.7.11.1]
- lats2 (118119742): serine/threonine-protein kinase LATS2 [K08791; EC 2.7.11.1]
- eif2ak3 (118116960): eukaryotic translation initiation factor 2-alpha kinase 3 [K08860; EC 2.7.11.1]
- 118098089: ETS-related transcription factor Elf-2 isoform X1 [K09428]
- elf1 (118112174): ETS-related transcription factor Elf-1 isoform X1 [K09428]
- 118112235: ETS-related transcription factor Elf-2 isoform X1 [K09428]
- 118118152: ETS-related transcription factor Elf-1 isoform X1 [K09428]
- traf4a (118106284): TNF receptor-associated factor 4 [K09848]
- tp63 (118120743): tumor protein 63 isoform X1 [K10149]
- birc6 (118119042): baculoviral IAP repeat-containing protein 6 isoform X1 [K10586; EC 2.3.2.23]
- sav1 (118116566): scaffold protein salvador [K16686]
- 118101385: dynamin-1-like protein isoform X1 [K17065; EC 3.6.5.5]
- dnm1l (118109953): dynamin-1-like protein isoform X1 [K17065; EC 3.6.5.5]
- si:dkey-32e23.4 (118115126): dynamin-1-like protein isoform X1 [K17065; EC 3.6.5.5]
- dusp10 (118099270): dual specificity protein phosphatase 10 [K20216; EC 3.1.3.16, 3.1.3.48]
- parp1 (118099741): poly [ADP-ribose] polymerase 1 [K24070; EC 2.4.2.30]
